Gene set: GLYCOSYLTRANSFERASES_GT37
Species: Gossypium arboreum
Database: PlantGSEA
Description: GT37 GlycosylTransferases

Genes (2):
Cotton_A_02698, Cotton_A_35385
